Organism: Laticauda laticaudata. Proteins placed by automatic annotation (unreviewed entries).

Sub-pathway: glutathione from L-cysteine and L-glutamate
Step 1 of 2: glutamate--cysteine ligase (EC 6.3.2.2). Genes: GCLC (A0A8C5SL65)
  L-cysteine + L-glutamate + ATP = gamma-L-glutamyl-L-cysteine + ADP + phosphate + H(+) [RHEA:13285]
Step 2 of 2: glutathione synthase (EC 6.3.2.3). Genes: GSS (A0A8C5WYF7)
  gamma-L-glutamyl-L-cysteine + glycine + ATP = glutathione + ADP + phosphate + H(+) [RHEA:13557]
  gamma-L-glutamyl-(2S)-2-aminobutanoate + glycine + ATP = ophthalmate + ADP + phosphate + H(+) [RHEA:72075]

Not placed at a step:
Other members. Genes: GCLM (A0A8C5RMP6)

Pathway: glutathione biosynthesis (sulfur metabolism) in Laticauda laticaudata.
